Phosphonate and phosphinate metabolism - Devosia rhizoryzae
KEGG pathway drh00440
Organism: Devosia rhizoryzae (Prokaryotes > Bacteria > Alphaproteobacteria > Devosia)
Derived from the reference map by orthology, which does not show that the pathway is active here.
Class: Metabolism > Metabolism of other amino acids

Natural products containing carbon-phosphorous bonds, so-called C-P compounds, are derivatives of phosphonate and phosphinate with substitution of alkyl group for hydrogen of phosphorus-hydrogen bonds. C-P compounds have been found in many organisms, but only protists and bacteria, mostly Actinobacteria, have biosynthetic capacity. A common reaction in the biosynthetic pathway is C-P bond forming reaction from phosphoenolpyruvate (PEP) to phosphonopyruvate (PnPy) catalyzed by PEP phosphomutase. 2-Aminoethylphosphonate (AEP) is the most abundant C-P compound in the natural world. AEP derivatives include phosphonoprotein, phosphonoglycan, and phosphonolipid. Other known C-P compounds are bioactive substances used in medicine (antibiotics) and agriculture (herbicide) such as fosfomycin, FR-33289, rhizocticin, and bialaphos.

## Reactions
Methylphosphonate => alpha-D-Ribose 1-methylphosphonate 5-triphosphate. ATP + Methylphosphonate <=> alpha-D-Ribose 1-methylphosphonate 5-triphosphate + Adenine (R10185, EC 2.7.8.37). Catalysed by alpha-D-ribose 1-methylphosphonate 5-triphosphate synthase subunit PhnL: phnL (JI748_14005); alpha-D-ribose 1-methylphosphonate 5-triphosphate synthase subunit PhnI: JI748_13990; alpha-D-ribose 1-methylphosphonate 5-triphosphate synthase subunit PhnH: phnH (JI748_13985); alpha-D-ribose 1-methylphosphonate 5-triphosphate synthase subunit PhnG: phnG (JI748_13980).
alpha-D-Ribose 1-methylphosphonate 5-triphosphate => alpha-D-Ribose 1-methylphosphonate 5-phosphate. alpha-D-Ribose 1-methylphosphonate 5-triphosphate + H2O <=> alpha-D-Ribose 1-methylphosphonate 5-phosphate + Diphosphate (R10186, EC 3.6.1.63). Catalysed by alpha-D-ribose 1-methylphosphonate 5-triphosphate diphosphatase: JI748_13570, JI748_13965.
alpha-D-Ribose 1-methylphosphonate 5-phosphate => Methane + alpha-D-Ribose 1,2-cyclic phosphate 5-phosphate. alpha-D-Ribose 1-methylphosphonate 5-phosphate + S-Adenosyl-L-methionine + Reduced acceptor <=> alpha-D-Ribose 1,2-cyclic phosphate 5-phosphate + Methane + L-Methionine + 5'-Deoxyadenosine + Acceptor (R10204, EC 4.7.1.1). Catalysed by alpha-D-ribose 1-methylphosphonate 5-phosphate C-P lyase: JI748_13995.
alpha-D-Ribose 1,2-cyclic phosphate 5-phosphate => D-Ribose 1,5-bisphosphate. alpha-D-Ribose 1,2-cyclic phosphate 5-phosphate + H2O <=> D-Ribose 1,5-bisphosphate (R10205, EC 3.1.4.55). Catalysed by phosphoribosyl 1,2-cyclic phosphate phosphodiesterase: JI748_06280.
